# Butanoate metabolism - Pygoscelis adeliae (Adelie penguin)
KEGG pathway padl00650
Organism: Pygoscelis adeliae (Adelie penguin) (Eukaryotes > Animals > Birds > other Neoaves)
Derived from the reference map by orthology, which does not show that the pathway is active here.
Class: Metabolism > Carbohydrate metabolism

## GABA (gamma-Aminobutyrate) shunt (module M00027, complete in this genome)
Step 1: L-Glutamate => 4-Aminobutanoate. L-Glutamate <=> 4-Aminobutanoate + CO2 (R00261, EC 4.1.1.15). Catalysed by glutamate decarboxylase: GAD1 (103918195), GAD2 (103921209).
Step 2: 4-Aminobutanoate <=> Succinate semialdehyde. 4-Aminobutanoate + 2-Oxoglutarate <=> Succinate semialdehyde + L-Glutamate (R01648, EC 2.6.1.19). Catalysed by 4-aminobutyrate aminotransferase / (S)-3-amino-2-methylpropionate transaminase: ABAT (103917555).
Step 3: Succinate semialdehyde => Succinate. Succinate semialdehyde + NAD+ + H2O <=> Succinate + NADH + H+ (R00713, EC 1.2.1.24). Catalysed by succinate-semialdehyde dehydrogenase: ALDH5A1 (103919106).

## Ketone body biosynthesis, acetyl-CoA => acetoacetate/3-hydroxybutyrate/acetone (module M00088, partly present)
Step 1: Acetyl-CoA <=> Acetoacetyl-CoA. 2 Acetyl-CoA <=> CoA + Acetoacetyl-CoA (R00238, EC 2.3.1.9). Catalysed by acetyl-CoA C-acetyltransferase: ACAT2 (103918231), ACAT1 (103926418).
Step 2: Acetoacetyl-CoA + Acetyl-CoA => (S)-3-Hydroxy-3-methylglutaryl-CoA. (S)-3-Hydroxy-3-methylglutaryl-CoA + CoA <=> Acetyl-CoA + H2O + Acetoacetyl-CoA (R01978, EC 2.3.3.10). Catalysed by hydroxymethylglutaryl-CoA synthase: HMGCS2 (103914002), HMGCS1 (103917337).
Step 3: (S)-3-Hydroxy-3-methylglutaryl-CoA => Acetoacetate + Acetyl-CoA. (S)-3-Hydroxy-3-methylglutaryl-CoA <=> Acetyl-CoA + Acetoacetate (R01360, EC 4.1.3.4). Catalysed by hydroxymethylglutaryl-CoA lyase: HMGCL (103923764), HMGCLL1 (103924619).
Step 4: Acetoacetate <=> (R)-3-Hydroxybutanoate. (R)-3-Hydroxybutanoate + NAD+ <=> Acetoacetate + NADH + H+ (R01361, EC 1.1.1.30). Catalysed by 3-hydroxybutyrate dehydrogenase: BDH1 (103913839), 103913840.
Step 5: From the product of step 3: Acetoacetate => Acetone. Reaction R01366. No gene is listed for this step.

## Further reactions
Acetoacetate <=> Acetoacetyl-CoA. Succinyl-CoA + Acetoacetate <=> Succinate + Acetoacetyl-CoA (R00410, EC 2.8.3.5). Catalysed by 3-oxoacid CoA-transferase: OXCT1 (103917444).
Acetoacetate => Acetoacetyl-CoA. ATP + Acetoacetate + CoA <=> AMP + Diphosphate + Acetoacetyl-CoA (R01357, EC 6.2.1.16). Catalysed by acetoacetyl-CoA synthetase: AACS (103914337).
Butanoyl-CoA => Crotonoyl-CoA. Butanoyl-CoA + FAD <=> FADH2 + Crotonoyl-CoA (R01175, EC 1.3.8.1). Catalysed by butyryl-CoA dehydrogenase: ACADS (103922688).
Butanoic acid => Butanoyl-CoA. ATP + Butanoic acid + CoA <=> AMP + Diphosphate + Butanoyl-CoA (R01176, EC 6.2.1.2). Catalysed by medium-chain acyl-CoA synthetase: 103917597, 103917598.
Crotonoyl-CoA <=> (S)-3-Hydroxybutanoyl-CoA. (S)-3-Hydroxybutanoyl-CoA <=> Crotonoyl-CoA + H2O (R03026, EC 4.2.1.17). Catalysed by enoyl-CoA hydratase: ECHS1 (103924293); enoyl-CoA hydratase / 3-hydroxyacyl-CoA dehydrogenase / 3,2-trans-enoyl-CoA isomerase: EHHADH (103916934); enoyl-CoA hydratase / long-chain 3-hydroxyacyl-CoA dehydrogenase: HADHA (103923913).
(S)-3-Hydroxybutanoyl-CoA <=> Acetoacetyl-CoA. (S)-3-Hydroxybutanoyl-CoA + NAD+ <=> Acetoacetyl-CoA + NADH + H+ (R01975, EC 1.1.1.35). Catalysed by 3-hydroxyacyl-CoA dehydrogenase: HADH (103919565); enoyl-CoA hydratase / 3-hydroxyacyl-CoA dehydrogenase / 3,2-trans-enoyl-CoA isomerase: EHHADH.
2-Oxoglutarate => 2-Hydroxyglutarate. 2-Hydroxyglutarate + FAD <=> 2-Oxoglutarate + FADH2 (R03534, EC 1.1.99.2). Catalysed by 2-hydroxyglutarate dehydrogenase: L2HGDH (103914919).

## Compounds on the reference map, across all species
Pyruvate; Acetyl-CoA; L-Glutamate; 2-Oxoglutarate; Succinate; Succinyl-CoA; Fumarate; Methanol; Butanoyl-CoA; Acetoacetate; Acetone; Succinate semialdehyde; Butanoic acid; Acetoacetyl-CoA; 4-Aminobutanoate; (S)-3-Hydroxy-3-methylglutaryl-CoA; (R)-Malate; Diacetyl; (R)-Acetoin; Crotonoyl-CoA; 4-Hydroxybutanoic acid; (R)-3-Hydroxybutanoate; (S)-3-Hydroxybutanoyl-CoA; Maleic acid; Butanal; (S)-Acetoin; Propan-2-ol; Vinylacetyl-CoA; Glutaconyl-1-CoA; Butanoylphosphate; 2-Hydroxyglutarate; (R,R)-Butane-2,3-diol; (S,S)-Butane-2,3-diol; 2-Hydroxyglutaryl-CoA; (R)-3-Hydroxybutanoyl-CoA; (R)-3-((R)-3-Hydroxybutanoyloxy)butanoate; (S)-2-Acetolactate; 1-Butanol; Poly-beta-hydroxybutyrate; 3-Butynoate; 3-Butyn-1-al; 3-Butyn-1-ol; 4-Hydroxybutyryl-CoA; Methyl acetate; meso-2,3-Butanediol; Propane; Butane

## Modules complete in this genome
GABA (gamma-Aminobutyrate) shunt (M00027)

## Related pathways
Glycolysis / Gluconeogenesis; Citrate cycle (TCA cycle); Alanine, aspartate and glutamate metabolism; Arginine and proline metabolism; Pyruvate metabolism; Vitamin B6 metabolism
